Protein biosynthesis > ribosome biogenesis > small ribosomal subunit (SSU) > SSU proteome > component RPS19
Sorghum bicolor, MapMan bin assignment (PLAZA 5.0)

Identifier: 17.1.3.1.21
Parent bin: Protein biosynthesis > ribosome biogenesis > small ribosomal subunit (SSU) > SSU proteome

Genes assigned to this bin (2):
- LOC110431633 (40S ribosomal protein S19)
- LOC8057851 (40S ribosomal protein S19)
